D-myo-inositol (1,4,5)-trisphosphate degradation in Chordaria linearis
Subsystem of 16bestgem Chordaria linearis, a genome-scale metabolic model of Chordaria linearis. It holds 3 reactions and 17 genes.

1. inositol-1,3,4,5-tetrakisphosphate 5-phosphatase (3.1.3.56-RXN)
   H2O + D-myo-inositol (1,4,5)-trisphosphate -> D-myo-inositol (1,4)-bisphosphate + phosphate  (cytosol)
   Genes: (C_linearis_contig26_6684_1) or (C_linearis_contig71_14849_1) or (C_linearis_contig5_11469_1) or (C_linearis_contig18_4292_1 and C_linearis_contig71_14849_1) or (C_linearis_contig18_4292_1) or (C_linearis_contig97_17105_1) or (C_linearis_contig9_16678_1) or (C_linearis_contig35_8930_1)

2. inositol-1,4-bisphosphate 1-phosphatase (3.1.3.57-RXN)
   D-myo-inositol (1,4)-bisphosphate + H2O -> phosphate + 1D-myo-inositol 4-monophosphate  (cytosol)
   Genes: (C_linearis_contig32_8477_1) or (C_linearis_contig24_6114_1) or (C_linearis_contig8_15567_1) or (C_linearis_contig51_11919_1 and C_linearis_contig32_8477_1)

3. myo-Inositol 4-phosphate phosphahydrolase (RXN-10952)
   1D-myo-inositol 4-monophosphate + H2O -> myo-inositol + phosphate  (cytosol)
   Genes: (C_linearis_contig38_9514_1) or (C_linearis_contig3_7527_1) or (C_linearis_contig29_7360_1) or (C_linearis_contig59_12871_1) or (C_linearis_contig24_6114_1) or (C_linearis_contig68_14168_1) or (C_linearis_contig79_15435_1) or (C_linearis_contig59_12871_1 and C_linearis_contig29_7360_1) or (C_linearis_contig51_11919_1)